Organism: Myroides marinus. Proteins placed by automatic annotation (unreviewed entries).

Sub-pathway: S-adenosyl-L-methionine from L-methionine
Step 1 of 1: methionine adenosyltransferase (EC 2.5.1.6). Genes: metK (AV926_18345, A0A165Q2I9)
  L-methionine + ATP + H2O = S-adenosyl-L-methionine + phosphate + diphosphate [RHEA:21080]

Pathway: S-adenosyl-L-methionine biosynthesis (amino-acid biosynthesis) in Myroides marinus.
